UDP-alpha-D-glucuronate biosynthesis in Venturia effusa

Class: Nucleotide-sugar biosynthesis. Proteins placed by automatic annotation (unreviewed entries).

Sub-pathway: UDP-alpha-D-glucuronate from UDP-alpha-D-glucose
Step 1 of 1: UDP-glucose 6-dehydrogenase (EC 1.1.1.22). Genes: FKW77_000375 (A0A517KYW4)
  UDP-alpha-D-glucose + 2 NAD(+) + H2O = UDP-alpha-D-glucuronate + 2 NADH + 3 H(+) [RHEA:23596]
